# Ribosome - Schistocerca gregaria (desert locust) (part 3 of 8)
KEGG pathway sgre03010
Organism: Schistocerca gregaria (desert locust) (Eukaryotes > Animals > Insects > other Insecta)
Derived from the reference map by orthology, which does not show that the pathway is active here.

## Genes
- 126325318: small subunit 18S ribosomal RNA [K01979]
- 126325321: small subunit 18S ribosomal RNA [K01979]
- 126325372: small subunit 18S ribosomal RNA [K01979]
- 126325373: small subunit 18S ribosomal RNA [K01979]
- 126325374: small subunit 18S ribosomal RNA [K01979]
- 126325375: small subunit 18S ribosomal RNA [K01979]
- 126325376: small subunit 18S ribosomal RNA [K01979]
- 126325377: small subunit 18S ribosomal RNA [K01979]
- 126325378: small subunit 18S ribosomal RNA [K01979]
- 126325379: small subunit 18S ribosomal RNA [K01979]
- 126325380: small subunit 18S ribosomal RNA [K01979]
- 126325382: small subunit 18S ribosomal RNA [K01979]
- 126325383: small subunit 18S ribosomal RNA [K01979]
- 126325384: small subunit 18S ribosomal RNA [K01979]
- 126325386: small subunit 18S ribosomal RNA [K01979]
- 126325387: small subunit 18S ribosomal RNA [K01979]
- 126325388: small subunit 18S ribosomal RNA [K01979]
- 126325389: small subunit 18S ribosomal RNA [K01979]
- 126325390: small subunit 18S ribosomal RNA [K01979]
- 126325391: small subunit 18S ribosomal RNA [K01979]
- 126325392: small subunit 18S ribosomal RNA [K01979]
- 126325394: small subunit 18S ribosomal RNA [K01979]
- 126325395: small subunit 18S ribosomal RNA [K01979]
- 126325396: small subunit 18S ribosomal RNA [K01979]
- 126325397: small subunit 18S ribosomal RNA [K01979]
- 126325398: small subunit 18S ribosomal RNA [K01979]
- 126325400: small subunit 18S ribosomal RNA [K01979]
- 126325402: small subunit 18S ribosomal RNA [K01979]
- 126325403: small subunit 18S ribosomal RNA [K01979]
- 126325411: small subunit 18S ribosomal RNA [K01979]
- 126325415: small subunit 18S ribosomal RNA [K01979]
- 126325416: small subunit 18S ribosomal RNA [K01979]
- 126325418: small subunit 18S ribosomal RNA [K01979]
- 126325419: small subunit 18S ribosomal RNA [K01979]
- 126325420: small subunit 18S ribosomal RNA [K01979]
- 126325421: small subunit 18S ribosomal RNA [K01979]
- 126325422: small subunit 18S ribosomal RNA [K01979]
- 126325443: small subunit 18S ribosomal RNA [K01979]
- 126325444: small subunit 18S ribosomal RNA [K01979]
- 126325445: small subunit 18S ribosomal RNA [K01979]
- 126325447: small subunit 18S ribosomal RNA [K01979]
- 126325448: small subunit 18S ribosomal RNA [K01979]
- 126325449: small subunit 18S ribosomal RNA [K01979]
- 126325450: small subunit 18S ribosomal RNA [K01979]
- 126325451: small subunit 18S ribosomal RNA [K01979]
- 126325452: small subunit 18S ribosomal RNA [K01979]
- 126325454: small subunit 18S ribosomal RNA [K01979]
- 126325455: small subunit 18S ribosomal RNA [K01979]
- 126325456: small subunit 18S ribosomal RNA [K01979]
- 126325554: small subunit 18S ribosomal RNA [K01979]
- 126325555: small subunit 18S ribosomal RNA [K01979]
- 126325556: small subunit 18S ribosomal RNA [K01979]
- 126325557: small subunit 18S ribosomal RNA [K01979]
- 126325576: small subunit 18S ribosomal RNA [K01979]
- 126325577: small subunit 18S ribosomal RNA [K01979]
- 126325578: small subunit 18S ribosomal RNA [K01979]
- 126325580: small subunit 18S ribosomal RNA [K01979]
- 126325581: small subunit 18S ribosomal RNA [K01979]
- 126325582: small subunit 18S ribosomal RNA [K01979]
- 126325584: small subunit 18S ribosomal RNA [K01979]
- 126325585: small subunit 18S ribosomal RNA [K01979]
- 126325586: small subunit 18S ribosomal RNA [K01979]
- 126325587: small subunit 18S ribosomal RNA [K01979]
- 126325588: small subunit 18S ribosomal RNA [K01979]
- 126325589: small subunit 18S ribosomal RNA [K01979]
- 126325607: small subunit 18S ribosomal RNA [K01979]
- 126325613: small subunit 18S ribosomal RNA [K01979]
- 126325614: small subunit 18S ribosomal RNA [K01979]
- 126325617: small subunit 18S ribosomal RNA [K01979]
- 126325618: small subunit 18S ribosomal RNA [K01979]
- 126325619: small subunit 18S ribosomal RNA [K01979]
- 126325621: small subunit 18S ribosomal RNA [K01979]
- 126325622: small subunit 18S ribosomal RNA [K01979]
- 126325623: small subunit 18S ribosomal RNA [K01979]
- 126325667: small subunit 18S ribosomal RNA [K01979]
- 126325668: small subunit 18S ribosomal RNA [K01979]
- 126325669: small subunit 18S ribosomal RNA [K01979]
- 126325670: small subunit 18S ribosomal RNA [K01979]
- 126325672: small subunit 18S ribosomal RNA [K01979]
- 126325673: small subunit 18S ribosomal RNA [K01979]
- 126325674: small subunit 18S ribosomal RNA [K01979]
- 126325675: small subunit 18S ribosomal RNA [K01979]
- 126325676: small subunit 18S ribosomal RNA [K01979]
- 126325677: small subunit 18S ribosomal RNA [K01979]
- 126325678: small subunit 18S ribosomal RNA [K01979]
- 126325679: small subunit 18S ribosomal RNA [K01979]
- 126325680: small subunit 18S ribosomal RNA [K01979]
- 126325681: small subunit 18S ribosomal RNA [K01979]
- 126325683: small subunit 18S ribosomal RNA [K01979]
- 126325684: small subunit 18S ribosomal RNA [K01979]
- 126325685: small subunit 18S ribosomal RNA [K01979]
- 126325686: small subunit 18S ribosomal RNA [K01979]
- 126325687: small subunit 18S ribosomal RNA [K01979]
- 126325699: small subunit 18S ribosomal RNA [K01979]
- 126325700: small subunit 18S ribosomal RNA [K01979]
- 126325701: small subunit 18S ribosomal RNA [K01979]
- 126325702: small subunit 18S ribosomal RNA [K01979]
- 126325703: small subunit 18S ribosomal RNA [K01979]
- 126325704: small subunit 18S ribosomal RNA [K01979]
- 126325718: small subunit 18S ribosomal RNA [K01979]
- 126325719: small subunit 18S ribosomal RNA [K01979]
- 126325720: small subunit 18S ribosomal RNA [K01979]
- 126325721: small subunit 18S ribosomal RNA [K01979]
- 126325722: small subunit 18S ribosomal RNA [K01979]
- 126325723: small subunit 18S ribosomal RNA [K01979]
- 126325724: small subunit 18S ribosomal RNA [K01979]
- 126325776: small subunit 18S ribosomal RNA [K01979]
- 126325777: small subunit 18S ribosomal RNA [K01979]
- 126325778: small subunit 18S ribosomal RNA [K01979]
- 126325779: small subunit 18S ribosomal RNA [K01979]
- 126325780: small subunit 18S ribosomal RNA [K01979]
- 126325781: small subunit 18S ribosomal RNA [K01979]
- 126325783: small subunit 18S ribosomal RNA [K01979]
- 126325784: small subunit 18S ribosomal RNA [K01979]
- 126325887: small subunit 18S ribosomal RNA [K01979]
- 126325888: small subunit 18S ribosomal RNA [K01979]
- 126325889: small subunit 18S ribosomal RNA [K01979]
- 126325890: small subunit 18S ribosomal RNA [K01979]
- 126325891: small subunit 18S ribosomal RNA [K01979]
- 126325892: small subunit 18S ribosomal RNA [K01979]
- 126325957: small subunit 18S ribosomal RNA [K01979]
- 126325958: small subunit 18S ribosomal RNA [K01979]
- 126325959: small subunit 18S ribosomal RNA [K01979]
- 126325960: small subunit 18S ribosomal RNA [K01979]
- 126325961: small subunit 18S ribosomal RNA [K01979]
- 126325975: small subunit 18S ribosomal RNA [K01979]
- 126325976: small subunit 18S ribosomal RNA [K01979]
- 126325983: small subunit 18S ribosomal RNA [K01979]
- 126325985: small subunit 18S ribosomal RNA [K01979]
- 126325990: small subunit 18S ribosomal RNA [K01979]
- 126325991: small subunit 18S ribosomal RNA [K01979]
- 126325998: small subunit 18S ribosomal RNA [K01979]
- 126325999: small subunit 18S ribosomal RNA [K01979]
- 126326000: small subunit 18S ribosomal RNA [K01979]
- 126326001: small subunit 18S ribosomal RNA [K01979]
- 126326002: small subunit 18S ribosomal RNA [K01979]
- 126326004: small subunit 18S ribosomal RNA [K01979]
- 126326006: small subunit 18S ribosomal RNA [K01979]
- 126326007: small subunit 18S ribosomal RNA [K01979]
- 126326008: small subunit 18S ribosomal RNA [K01979]
- 126326025: small subunit 18S ribosomal RNA [K01979]
- 126326026: small subunit 18S ribosomal RNA [K01979]
- 126326085: small subunit 18S ribosomal RNA [K01979]
- 126326090: small subunit 18S ribosomal RNA [K01979]
- 126326091: small subunit 18S ribosomal RNA [K01979]
- 126326093: small subunit 18S ribosomal RNA [K01979]
- 126326099: small subunit 18S ribosomal RNA [K01979]
- 126326100: small subunit 18S ribosomal RNA [K01979]
- 126326107: small subunit 18S ribosomal RNA [K01979]
- 126326108: small subunit 18S ribosomal RNA [K01979]
- 126326113: small subunit 18S ribosomal RNA [K01979]
- 126326114: small subunit 18S ribosomal RNA [K01979]
- 126326115: small subunit 18S ribosomal RNA [K01979]
- 126326137: small subunit 18S ribosomal RNA [K01979]
- 126326138: small subunit 18S ribosomal RNA [K01979]
- 126326142: small subunit 18S ribosomal RNA [K01979]
- 126326143: small subunit 18S ribosomal RNA [K01979]
- 126326144: small subunit 18S ribosomal RNA [K01979]
- 126326153: small subunit 18S ribosomal RNA [K01979]
- 126326156: small subunit 18S ribosomal RNA [K01979]
- 126326157: small subunit 18S ribosomal RNA [K01979]
- 126326158: small subunit 18S ribosomal RNA [K01979]
- 126326159: small subunit 18S ribosomal RNA [K01979]
- 126326160: small subunit 18S ribosomal RNA [K01979]
- 126326161: small subunit 18S ribosomal RNA [K01979]
- 126326175: small subunit 18S ribosomal RNA [K01979]
- 126326176: small subunit 18S ribosomal RNA [K01979]
- 126326177: small subunit 18S ribosomal RNA [K01979]
- 126326179: small subunit 18S ribosomal RNA [K01979]
- 126326180: small subunit 18S ribosomal RNA [K01979]
- 126326181: small subunit 18S ribosomal RNA [K01979]
- 126326340: small subunit 18S ribosomal RNA [K01979]
- 126326341: small subunit 18S ribosomal RNA [K01979]
- 126326394: small subunit 18S ribosomal RNA [K01979]
- 126326395: small subunit 18S ribosomal RNA [K01979]
- 126326396: small subunit 18S ribosomal RNA [K01979]
- 126326397: small subunit 18S ribosomal RNA [K01979]
- 126326398: small subunit 18S ribosomal RNA [K01979]
- 126326399: small subunit 18S ribosomal RNA [K01979]
- 126326400: small subunit 18S ribosomal RNA [K01979]
- 126326401: small subunit 18S ribosomal RNA [K01979]
- 126326402: small subunit 18S ribosomal RNA [K01979]
- 126326404: small subunit 18S ribosomal RNA [K01979]
- 126326406: small subunit 18S ribosomal RNA [K01979]
- 126326407: small subunit 18S ribosomal RNA [K01979]
- 126326408: small subunit 18S ribosomal RNA [K01979]
- 126326409: small subunit 18S ribosomal RNA [K01979]
- 126326410: small subunit 18S ribosomal RNA [K01979]
- 126326411: small subunit 18S ribosomal RNA [K01979]
- 126326412: small subunit 18S ribosomal RNA [K01979]
- 126326413: small subunit 18S ribosomal RNA [K01979]
- 126326414: small subunit 18S ribosomal RNA [K01979]
- 126326415: small subunit 18S ribosomal RNA [K01979]
- 126326417: small subunit 18S ribosomal RNA [K01979]
- 126326418: small subunit 18S ribosomal RNA [K01979]
- 126326419: small subunit 18S ribosomal RNA [K01979]
- 126326480: small subunit 18S ribosomal RNA [K01979]
- 126326482: small subunit 18S ribosomal RNA [K01979]
- 126326483: small subunit 18S ribosomal RNA [K01979]
- 126326484: small subunit 18S ribosomal RNA [K01979]
- 126326485: small subunit 18S ribosomal RNA [K01979]
- 126326487: small subunit 18S ribosomal RNA [K01979]
- 126326488: small subunit 18S ribosomal RNA [K01979]
- 126326489: small subunit 18S ribosomal RNA [K01979]
- 126326490: small subunit 18S ribosomal RNA [K01979]
- 126326625: small subunit 18S ribosomal RNA [K01979]
- 126326626: small subunit 18S ribosomal RNA [K01979]
- 126326627: small subunit 18S ribosomal RNA [K01979]
- 126326628: small subunit 18S ribosomal RNA [K01979]
- 126326629: small subunit 18S ribosomal RNA [K01979]
- 126326630: small subunit 18S ribosomal RNA [K01979]
- 126326631: small subunit 18S ribosomal RNA [K01979]
- 126326632: small subunit 18S ribosomal RNA [K01979]
- 126326634: small subunit 18S ribosomal RNA [K01979]
- 126326635: small subunit 18S ribosomal RNA [K01979]
- 126326636: small subunit 18S ribosomal RNA [K01979]
- 126326637: small subunit 18S ribosomal RNA [K01979]
- 126326638: small subunit 18S ribosomal RNA [K01979]
- 126326639: small subunit 18S ribosomal RNA [K01979]
- 126326640: small subunit 18S ribosomal RNA [K01979]
- 126326641: small subunit 18S ribosomal RNA [K01979]
- 126326661: small subunit 18S ribosomal RNA [K01979]
- 126326662: small subunit 18S ribosomal RNA [K01979]
- 126326663: small subunit 18S ribosomal RNA [K01979]
- 126326671: small subunit 18S ribosomal RNA [K01979]
- 126326673: small subunit 18S ribosomal RNA [K01979]
- 126326674: small subunit 18S ribosomal RNA [K01979]
- 126326675: small subunit 18S ribosomal RNA [K01979]
- 126326676: small subunit 18S ribosomal RNA [K01979]
- 126326677: small subunit 18S ribosomal RNA [K01979]
- 126326688: small subunit 18S ribosomal RNA [K01979]
- 126326689: small subunit 18S ribosomal RNA [K01979]
- 126326690: small subunit 18S ribosomal RNA [K01979]
- 126326691: small subunit 18S ribosomal RNA [K01979]
- 126326692: small subunit 18S ribosomal RNA [K01979]
- 126326693: small subunit 18S ribosomal RNA [K01979]
- 126326708: small subunit 18S ribosomal RNA [K01979]
- 126326709: small subunit 18S ribosomal RNA [K01979]
- 126326979: small subunit 18S ribosomal RNA [K01979]
- 126326980: small subunit 18S ribosomal RNA [K01979]
- 126326981: small subunit 18S ribosomal RNA [K01979]
- 126326984: small subunit 18S ribosomal RNA [K01979]
- 126326985: small subunit 18S ribosomal RNA [K01979]
- 126326987: small subunit 18S ribosomal RNA [K01979]
- 126326988: small subunit 18S ribosomal RNA [K01979]
- 126326989: small subunit 18S ribosomal RNA [K01979]
- 126326990: small subunit 18S ribosomal RNA [K01979]
- 126327012: small subunit 18S ribosomal RNA [K01979]
- 126327013: small subunit 18S ribosomal RNA [K01979]
- 126327014: small subunit 18S ribosomal RNA [K01979]
- 126327015: small subunit 18S ribosomal RNA [K01979]
- 126327017: small subunit 18S ribosomal RNA [K01979]
- 126327018: small subunit 18S ribosomal RNA [K01979]
- 126327019: small subunit 18S ribosomal RNA [K01979]
- 126327020: small subunit 18S ribosomal RNA [K01979]
- 126327021: small subunit 18S ribosomal RNA [K01979]
- 126327022: small subunit 18S ribosomal RNA [K01979]
- 126327045: small subunit 18S ribosomal RNA [K01979]
- 126327046: small subunit 18S ribosomal RNA [K01979]
- 126327047: small subunit 18S ribosomal RNA [K01979]
- 126327048: small subunit 18S ribosomal RNA [K01979]
- 126327049: small subunit 18S ribosomal RNA [K01979]
- 126327051: small subunit 18S ribosomal RNA [K01979]
- 126327052: small subunit 18S ribosomal RNA [K01979]
- 126327053: small subunit 18S ribosomal RNA [K01979]
- 126327054: small subunit 18S ribosomal RNA [K01979]
- 126327055: small subunit 18S ribosomal RNA [K01979]
- 126327071: small subunit 18S ribosomal RNA [K01979]
- 126327072: small subunit 18S ribosomal RNA [K01979]
- 126327074: small subunit 18S ribosomal RNA [K01979]
- 126327075: small subunit 18S ribosomal RNA [K01979]
- 126327076: small subunit 18S ribosomal RNA [K01979]
- 126327088: small subunit 18S ribosomal RNA [K01979]
- 126327090: small subunit 18S ribosomal RNA [K01979]
- 126327093: small subunit 18S ribosomal RNA [K01979]
- 126327094: small subunit 18S ribosomal RNA [K01979]
- 126327101: small subunit 18S ribosomal RNA [K01979]
- 126327108: small subunit 18S ribosomal RNA [K01979]
- 126327109: small subunit 18S ribosomal RNA [K01979]
- 126327120: small subunit 18S ribosomal RNA [K01979]
- 126327123: small subunit 18S ribosomal RNA [K01979]
- 126327124: small subunit 18S ribosomal RNA [K01979]
- 126327125: small subunit 18S ribosomal RNA [K01979]
- 126327126: small subunit 18S ribosomal RNA [K01979]
- 126327127: small subunit 18S ribosomal RNA [K01979]
- 126327128: small subunit 18S ribosomal RNA [K01979]
- 126327129: small subunit 18S ribosomal RNA [K01979]
- 126327130: small subunit 18S ribosomal RNA [K01979]
- 126327131: small subunit 18S ribosomal RNA [K01979]
- 126327132: small subunit 18S ribosomal RNA [K01979]
- 126327134: small subunit 18S ribosomal RNA [K01979]
- 126327135: small subunit 18S ribosomal RNA [K01979]
- 126327154: small subunit 18S ribosomal RNA [K01979]
- 126327155: small subunit 18S ribosomal RNA [K01979]
- 126327156: small subunit 18S ribosomal RNA [K01979]
- 126327157: small subunit 18S ribosomal RNA [K01979]
- 126327158: small subunit 18S ribosomal RNA [K01979]
- 126327170: small subunit 18S ribosomal RNA [K01979]
- 126327176: small subunit 18S ribosomal RNA [K01979]
- 126327177: small subunit 18S ribosomal RNA [K01979]
- 126327215: small subunit 18S ribosomal RNA [K01979]
- 126327221: small subunit 18S ribosomal RNA [K01979]
- 126327222: small subunit 18S ribosomal RNA [K01979]
- 126327224: small subunit 18S ribosomal RNA [K01979]
- 126327230: small subunit 18S ribosomal RNA [K01979]
- 126327231: small subunit 18S ribosomal RNA [K01979]
- 126327235: small subunit 18S ribosomal RNA [K01979]
- 126327236: small subunit 18S ribosomal RNA [K01979]
- 126327237: small subunit 18S ribosomal RNA [K01979]
- 126327238: small subunit 18S ribosomal RNA [K01979]
- 126327239: small subunit 18S ribosomal RNA [K01979]
- 126327240: small subunit 18S ribosomal RNA [K01979]
- 126327241: small subunit 18S ribosomal RNA [K01979]
- 126327260: small subunit 18S ribosomal RNA [K01979]
- 126327261: small subunit 18S ribosomal RNA [K01979]
- 126327262: small subunit 18S ribosomal RNA [K01979]
- 126327263: small subunit 18S ribosomal RNA [K01979]
- 126327264: small subunit 18S ribosomal RNA [K01979]
- 126327265: small subunit 18S ribosomal RNA [K01979]
- 126327267: small subunit 18S ribosomal RNA [K01979]
- 126327268: small subunit 18S ribosomal RNA [K01979]
- 126327294: small subunit 18S ribosomal RNA [K01979]
- 126327296: small subunit 18S ribosomal RNA [K01979]
- 126327297: small subunit 18S ribosomal RNA [K01979]
- 126327298: small subunit 18S ribosomal RNA [K01979]
- 126327299: small subunit 18S ribosomal RNA [K01979]
- 126327300: small subunit 18S ribosomal RNA [K01979]
- 126327301: small subunit 18S ribosomal RNA [K01979]
- 126327302: small subunit 18S ribosomal RNA [K01979]
- 126327303: small subunit 18S ribosomal RNA [K01979]
- 126327304: small subunit 18S ribosomal RNA [K01979]
- 126327305: small subunit 18S ribosomal RNA [K01979]
- 126327307: small subunit 18S ribosomal RNA [K01979]
- 126327308: small subunit 18S ribosomal RNA [K01979]
- 126327388: small subunit 18S ribosomal RNA [K01979]
- 126327394: small subunit 18S ribosomal RNA [K01979]
- 126327395: small subunit 18S ribosomal RNA [K01979]
- 126327433: small subunit 18S ribosomal RNA [K01979]
- 126327434: small subunit 18S ribosomal RNA [K01979]
- 126327435: small subunit 18S ribosomal RNA [K01979]
- 126327437: small subunit 18S ribosomal RNA [K01979]
- 126327438: small subunit 18S ribosomal RNA [K01979]
- 126327439: small subunit 18S ribosomal RNA [K01979]
- 126327440: small subunit 18S ribosomal RNA [K01979]
- 126327441: small subunit 18S ribosomal RNA [K01979]
- 126327442: small subunit 18S ribosomal RNA [K01979]
- 126327444: small subunit 18S ribosomal RNA [K01979]
- 126327445: small subunit 18S ribosomal RNA [K01979]
- 126327446: small subunit 18S ribosomal RNA [K01979]
- 126327447: small subunit 18S ribosomal RNA [K01979]
- 126327449: small subunit 18S ribosomal RNA [K01979]
- 126327450: small subunit 18S ribosomal RNA [K01979]
- 126327451: small subunit 18S ribosomal RNA [K01979]
- 126327452: small subunit 18S ribosomal RNA [K01979]
- 126327453: small subunit 18S ribosomal RNA [K01979]
- 126327454: small subunit 18S ribosomal RNA [K01979]
- 126327455: small subunit 18S ribosomal RNA [K01979]
- 126327456: small subunit 18S ribosomal RNA [K01979]
- 126327468: small subunit 18S ribosomal RNA [K01979]
- 126327469: small subunit 18S ribosomal RNA [K01979]
- 126327472: small subunit 18S ribosomal RNA [K01979]
- 126327473: small subunit 18S ribosomal RNA [K01979]
- 126327474: small subunit 18S ribosomal RNA [K01979]
- 126327481: small subunit 18S ribosomal RNA [K01979]
- 126327483: small subunit 18S ribosomal RNA [K01979]
- 126327484: small subunit 18S ribosomal RNA [K01979]
- 126327486: small subunit 18S ribosomal RNA [K01979]
- 126327487: small subunit 18S ribosomal RNA [K01979]
- 126327488: small subunit 18S ribosomal RNA [K01979]
- 126327498: small subunit 18S ribosomal RNA [K01979]
- 126327499: small subunit 18S ribosomal RNA [K01979]
- 126327500: small subunit 18S ribosomal RNA [K01979]
- 126327501: small subunit 18S ribosomal RNA [K01979]
- 126327502: small subunit 18S ribosomal RNA [K01979]
- 126327520: small subunit 18S ribosomal RNA [K01979]
- 126327521: small subunit 18S ribosomal RNA [K01979]
- 126327522: small subunit 18S ribosomal RNA [K01979]
- 126327523: small subunit 18S ribosomal RNA [K01979]
- 126327524: small subunit 18S ribosomal RNA [K01979]
- 126327526: small subunit 18S ribosomal RNA [K01979]
- 126327527: small subunit 18S ribosomal RNA [K01979]
- 126327528: small subunit 18S ribosomal RNA [K01979]
- 126327529: small subunit 18S ribosomal RNA [K01979]
- 126327530: small subunit 18S ribosomal RNA [K01979]
- 126327550: small subunit 18S ribosomal RNA [K01979]
- 126327551: small subunit 18S ribosomal RNA [K01979]
- 126327552: small subunit 18S ribosomal RNA [K01979]
- 126327553: small subunit 18S ribosomal RNA [K01979]
- 126327554: small subunit 18S ribosomal RNA [K01979]
- 126327556: small subunit 18S ribosomal RNA [K01979]
- 126327558: small subunit 18S ribosomal RNA [K01979]
- 126327559: small subunit 18S ribosomal RNA [K01979]
- 126327560: small subunit 18S ribosomal RNA [K01979]
- 126327692: small subunit 18S ribosomal RNA [K01979]
- 126327693: small subunit 18S ribosomal RNA [K01979]
- 126327694: small subunit 18S ribosomal RNA [K01979]
- 126327702: small subunit 18S ribosomal RNA [K01979]
- 126327706: small subunit 18S ribosomal RNA [K01979]
- 126327707: small subunit 18S ribosomal RNA [K01979]
- 126327711: small subunit 18S ribosomal RNA [K01979]
- 126327712: small subunit 18S ribosomal RNA [K01979]
- 126327713: small subunit 18S ribosomal RNA [K01979]
- 126327714: small subunit 18S ribosomal RNA [K01979]
- 126327715: small subunit 18S ribosomal RNA [K01979]
- 126327717: small subunit 18S ribosomal RNA [K01979]
- 126327718: small subunit 18S ribosomal RNA [K01979]
- 126327719: small subunit 18S ribosomal RNA [K01979]
- 126327720: small subunit 18S ribosomal RNA [K01979]
- 126327721: small subunit 18S ribosomal RNA [K01979]
- 126327722: small subunit 18S ribosomal RNA [K01979]
- 126327723: small subunit 18S ribosomal RNA [K01979]
- 126327725: small subunit 18S ribosomal RNA [K01979]
- 126327726: small subunit 18S ribosomal RNA [K01979]
- 126327727: small subunit 18S ribosomal RNA [K01979]
- 126327729: small subunit 18S ribosomal RNA [K01979]
- 126327730: small subunit 18S ribosomal RNA [K01979]
- 126327731: small subunit 18S ribosomal RNA [K01979]
- 126327732: small subunit 18S ribosomal RNA [K01979]
- 126327733: small subunit 18S ribosomal RNA [K01979]
- 126327734: small subunit 18S ribosomal RNA [K01979]
- 126327735: small subunit 18S ribosomal RNA [K01979]
- 126327736: small subunit 18S ribosomal RNA [K01979]
- 126327810: small subunit 18S ribosomal RNA [K01979]
- 126327811: small subunit 18S ribosomal RNA [K01979]
- 126327812: small subunit 18S ribosomal RNA [K01979]
- 126327813: small subunit 18S ribosomal RNA [K01979]
- 126327814: small subunit 18S ribosomal RNA [K01979]
- 126327815: small subunit 18S ribosomal RNA [K01979]
- 126327816: small subunit 18S ribosomal RNA [K01979]
- 126327818: small subunit 18S ribosomal RNA [K01979]
- 126327819: small subunit 18S ribosomal RNA [K01979]
- 126327820: small subunit 18S ribosomal RNA [K01979]
- 126327821: small subunit 18S ribosomal RNA [K01979]
- 126327823: small subunit 18S ribosomal RNA [K01979]
- 126327828: small subunit 18S ribosomal RNA [K01979]
- 126327829: small subunit 18S ribosomal RNA [K01979]
- 126327830: small subunit 18S ribosomal RNA [K01979]
- 126327831: small subunit 18S ribosomal RNA [K01979]
- 126327832: small subunit 18S ribosomal RNA [K01979]
- 126327833: small subunit 18S ribosomal RNA [K01979]
- 126327834: small subunit 18S ribosomal RNA [K01979]
- 126327836: small subunit 18S ribosomal RNA [K01979]
- 126327852: small subunit 18S ribosomal RNA [K01979]
- 126327853: small subunit 18S ribosomal RNA [K01979]
- 126327854: small subunit 18S ribosomal RNA [K01979]
- 126327855: small subunit 18S ribosomal RNA [K01979]
- 126327856: small subunit 18S ribosomal RNA [K01979]
- 126327857: small subunit 18S ribosomal RNA [K01979]
- 126327858: small subunit 18S ribosomal RNA [K01979]
- 126327880: small subunit 18S ribosomal RNA [K01979]
- 126327881: small subunit 18S ribosomal RNA [K01979]
- 126327882: small subunit 18S ribosomal RNA [K01979]
- 126327883: small subunit 18S ribosomal RNA [K01979]
- 126327884: small subunit 18S ribosomal RNA [K01979]
- 126327957: small subunit 18S ribosomal RNA [K01979]
- 126327958: small subunit 18S ribosomal RNA [K01979]
- 126327959: small subunit 18S ribosomal RNA [K01979]
- 126327967: small subunit 18S ribosomal RNA [K01979]
- 126327969: small subunit 18S ribosomal RNA [K01979]
- 126327970: small subunit 18S ribosomal RNA [K01979]
- 126327971: small subunit 18S ribosomal RNA [K01979]
- 126327972: small subunit 18S ribosomal RNA [K01979]
- 126327987: small subunit 18S ribosomal RNA [K01979]
- 126328114: small subunit 18S ribosomal RNA [K01979]
- 126328115: small subunit 18S ribosomal RNA [K01979]
- 126328122: small subunit 18S ribosomal RNA [K01979]
- 126328123: small subunit 18S ribosomal RNA [K01979]
- 126328124: small subunit 18S ribosomal RNA [K01979]
- 126328125: small subunit 18S ribosomal RNA [K01979]
- 126328127: small subunit 18S ribosomal RNA [K01979]
- 126328129: small subunit 18S ribosomal RNA [K01979]
- 126328130: small subunit 18S ribosomal RNA [K01979]
- 126328131: small subunit 18S ribosomal RNA [K01979]
- 126328132: small subunit 18S ribosomal RNA [K01979]
- 126328133: small subunit 18S ribosomal RNA [K01979]
- 126328148: small subunit 18S ribosomal RNA [K01979]
- 126328149: small subunit 18S ribosomal RNA [K01979]
- 126328150: small subunit 18S ribosomal RNA [K01979]
- 126328151: small subunit 18S ribosomal RNA [K01979]
- 126328152: small subunit 18S ribosomal RNA [K01979]
- 126328162: small subunit 18S ribosomal RNA [K01979]
- 126328163: small subunit 18S ribosomal RNA [K01979]
- 126328164: small subunit 18S ribosomal RNA [K01979]
- 126328173: small subunit 18S ribosomal RNA [K01979]
- 126328175: small subunit 18S ribosomal RNA [K01979]
- 126328176: small subunit 18S ribosomal RNA [K01979]
- 126328177: small subunit 18S ribosomal RNA [K01979]
- 126328191: small subunit 18S ribosomal RNA [K01979]
- 126328192: small subunit 18S ribosomal RNA [K01979]
- 126328193: small subunit 18S ribosomal RNA [K01979]
- 126328200: small subunit 18S ribosomal RNA [K01979]
- 126328202: small subunit 18S ribosomal RNA [K01979]
- 126328209: small subunit 18S ribosomal RNA [K01979]
- 126328210: small subunit 18S ribosomal RNA [K01979]
- 126328301: small subunit 18S ribosomal RNA [K01979]
- 126328302: small subunit 18S ribosomal RNA [K01979]
- 126328303: small subunit 18S ribosomal RNA [K01979]
- 126328313: small subunit 18S ribosomal RNA [K01979]
- 126328331: small subunit 18S ribosomal RNA [K01979]
- 126328332: small subunit 18S ribosomal RNA [K01979]
- 126328333: small subunit 18S ribosomal RNA [K01979]
- 126328334: small subunit 18S ribosomal RNA [K01979]
- 126328335: small subunit 18S ribosomal RNA [K01979]
- 126328350: small subunit 18S ribosomal RNA [K01979]
- 126328351: small subunit 18S ribosomal RNA [K01979]
- 126328354: small subunit 18S ribosomal RNA [K01979]
- 126328355: small subunit 18S ribosomal RNA [K01979]
- 126328356: small subunit 18S ribosomal RNA [K01979]
- 126328357: small subunit 18S ribosomal RNA [K01979]
- 126328369: small subunit 18S ribosomal RNA [K01979]
- 126328374: small subunit 18S ribosomal RNA [K01979]
- 126328375: small subunit 18S ribosomal RNA [K01979]
- 126328383: small subunit 18S ribosomal RNA [K01979]
- 126328384: small subunit 18S ribosomal RNA [K01979]
- 126328385: small subunit 18S ribosomal RNA [K01979]
- 126328386: small subunit 18S ribosomal RNA [K01979]
- 126328387: small subunit 18S ribosomal RNA [K01979]
- 126328388: small subunit 18S ribosomal RNA [K01979]
- 126328390: small subunit 18S ribosomal RNA [K01979]
- 126328391: small subunit 18S ribosomal RNA [K01979]
- 126328392: small subunit 18S ribosomal RNA [K01979]
- 126328406: small subunit 18S ribosomal RNA [K01979]
- 126328413: small subunit 18S ribosomal RNA [K01979]
- 126328414: small subunit 18S ribosomal RNA [K01979]
- 126328416: small subunit 18S ribosomal RNA [K01979]
- 126328417: small subunit 18S ribosomal RNA [K01979]
- 126328422: small subunit 18S ribosomal RNA [K01979]
- 126328688: small subunit 18S ribosomal RNA [K01979]
- 126328689: small subunit 18S ribosomal RNA [K01979]
- 126328690: small subunit 18S ribosomal RNA [K01979]
- 126328691: small subunit 18S ribosomal RNA [K01979]
- 126328692: small subunit 18S ribosomal RNA [K01979]
- 126328704: small subunit 18S ribosomal RNA [K01979]
- 126328705: small subunit 18S ribosomal RNA [K01979]
- 126328706: small subunit 18S ribosomal RNA [K01979]
- 126328707: small subunit 18S ribosomal RNA [K01979]
- 126328708: small subunit 18S ribosomal RNA [K01979]
- 126328846: small subunit 18S ribosomal RNA [K01979]
- 126328847: small subunit 18S ribosomal RNA [K01979]
- 126328848: small subunit 18S ribosomal RNA [K01979]
- 126328849: small subunit 18S ribosomal RNA [K01979]
- 126328851: small subunit 18S ribosomal RNA [K01979]
- 126328853: small subunit 18S ribosomal RNA [K01979]
- 126328854: small subunit 18S ribosomal RNA [K01979]
- 126328855: small subunit 18S ribosomal RNA [K01979]
- 126328856: small subunit 18S ribosomal RNA [K01979]
- 126328857: small subunit 18S ribosomal RNA [K01979]
- 126328875: small subunit 18S ribosomal RNA [K01979]
- 126328876: small subunit 18S ribosomal RNA [K01979]
- 126328877: small subunit 18S ribosomal RNA [K01979]
- 126328878: small subunit 18S ribosomal RNA [K01979]
- 126328879: small subunit 18S ribosomal RNA [K01979]
- 126328880: small subunit 18S ribosomal RNA [K01979]
- 126328895: small subunit 18S ribosomal RNA [K01979]
- 126328898: small subunit 18S ribosomal RNA [K01979]
- 126328899: small subunit 18S ribosomal RNA [K01979]
- 126328900: small subunit 18S ribosomal RNA [K01979]
- 126328908: small subunit 18S ribosomal RNA [K01979]
- 126328911: small subunit 18S ribosomal RNA [K01979]
- 126328917: small subunit 18S ribosomal RNA [K01979]
- 126328918: small subunit 18S ribosomal RNA [K01979]
- 126328923: small subunit 18S ribosomal RNA [K01979]
- 126328924: small subunit 18S ribosomal RNA [K01979]
- 126328925: small subunit 18S ribosomal RNA [K01979]
- 126328926: small subunit 18S ribosomal RNA [K01979]
- 126328927: small subunit 18S ribosomal RNA [K01979]
- 126328928: small subunit 18S ribosomal RNA [K01979]
- 126328944: small subunit 18S ribosomal RNA [K01979]
- 126328945: small subunit 18S ribosomal RNA [K01979]
- 126328947: small subunit 18S ribosomal RNA [K01979]
- 126328948: small subunit 18S ribosomal RNA [K01979]
- 126328949: small subunit 18S ribosomal RNA [K01979]
- 126328950: small subunit 18S ribosomal RNA [K01979]
- 126328951: small subunit 18S ribosomal RNA [K01979]
- 126328965: small subunit 18S ribosomal RNA [K01979]
- 126328966: small subunit 18S ribosomal RNA [K01979]
- 126328977: small subunit 18S ribosomal RNA [K01979]
- 126328979: small subunit 18S ribosomal RNA [K01979]
- 126328980: small subunit 18S ribosomal RNA [K01979]
- 126328981: small subunit 18S ribosomal RNA [K01979]
- 126328982: small subunit 18S ribosomal RNA [K01979]
- 126328983: small subunit 18S ribosomal RNA [K01979]
- 126328984: small subunit 18S ribosomal RNA [K01979]
- 126328985: small subunit 18S ribosomal RNA [K01979]
- 126328986: small subunit 18S ribosomal RNA [K01979]
- 126328987: small subunit 18S ribosomal RNA [K01979]
- 126328988: small subunit 18S ribosomal RNA [K01979]
- 126328990: small subunit 18S ribosomal RNA [K01979]
- 126328991: small subunit 18S ribosomal RNA [K01979]
- 126329012: small subunit 18S ribosomal RNA [K01979]
- 126329013: small subunit 18S ribosomal RNA [K01979]
- 126329014: small subunit 18S ribosomal RNA [K01979]
- 126329015: small subunit 18S ribosomal RNA [K01979]
- 126329016: small subunit 18S ribosomal RNA [K01979]
- 126329017: small subunit 18S ribosomal RNA [K01979]
- 126329019: small subunit 18S ribosomal RNA [K01979]
- 126329020: small subunit 18S ribosomal RNA [K01979]
- 126329021: small subunit 18S ribosomal RNA [K01979]
- 126329035: small subunit 18S ribosomal RNA [K01979]
- 126329036: small subunit 18S ribosomal RNA [K01979]
- 126329037: small subunit 18S ribosomal RNA [K01979]
- 126329047: small subunit 18S ribosomal RNA [K01979]
- 126329048: small subunit 18S ribosomal RNA [K01979]
- 126329049: small subunit 18S ribosomal RNA [K01979]
- 126329059: small subunit 18S ribosomal RNA [K01979]
- 126329062: small subunit 18S ribosomal RNA [K01979]
- 126329063: small subunit 18S ribosomal RNA [K01979]
- 126329100: small subunit 18S ribosomal RNA [K01979]
- 126329101: small subunit 18S ribosomal RNA [K01979]
- 126329102: small subunit 18S ribosomal RNA [K01979]
- 126329103: small subunit 18S ribosomal RNA [K01979]
- 126329104: small subunit 18S ribosomal RNA [K01979]
- 126329105: small subunit 18S ribosomal RNA [K01979]
- 126329311: small subunit 18S ribosomal RNA [K01979]
- 126329312: small subunit 18S ribosomal RNA [K01979]
- 126329318: small subunit 18S ribosomal RNA [K01979]
- 126329319: small subunit 18S ribosomal RNA [K01979]
- 126329326: small subunit 18S ribosomal RNA [K01979]
- 126329327: small subunit 18S ribosomal RNA [K01979]
- 126329328: small subunit 18S ribosomal RNA [K01979]
- 126329329: small subunit 18S ribosomal RNA [K01979]
- 126329330: small subunit 18S ribosomal RNA [K01979]
- 126329332: small subunit 18S ribosomal RNA [K01979]
- 126329334: small subunit 18S ribosomal RNA [K01979]
- 126329335: small subunit 18S ribosomal RNA [K01979]
- 126329336: small subunit 18S ribosomal RNA [K01979]
- 126329351: small subunit 18S ribosomal RNA [K01979]
- 126329353: small subunit 18S ribosomal RNA [K01979]
- 126329354: small subunit 18S ribosomal RNA [K01979]
- 126329355: small subunit 18S ribosomal RNA [K01979]
- 126329367: small subunit 18S ribosomal RNA [K01979]
- 126329368: small subunit 18S ribosomal RNA [K01979]
- 126329369: small subunit 18S ribosomal RNA [K01979]
- 126329378: small subunit 18S ribosomal RNA [K01979]
- 126329380: small subunit 18S ribosomal RNA [K01979]
- 126329381: small subunit 18S ribosomal RNA [K01979]
- 126329382: small subunit 18S ribosomal RNA [K01979]
- 126329390: small subunit 18S ribosomal RNA [K01979]
- 126329399: small subunit 18S ribosomal RNA [K01979]
- 126329400: small subunit 18S ribosomal RNA [K01979]
- 126329404: small subunit 18S ribosomal RNA [K01979]
- 126329405: small subunit 18S ribosomal RNA [K01979]
- 126329406: small subunit 18S ribosomal RNA [K01979]
- 126329407: small subunit 18S ribosomal RNA [K01979]
- 126329408: small subunit 18S ribosomal RNA [K01979]
- 126329409: small subunit 18S ribosomal RNA [K01979]
- 126329424: small subunit 18S ribosomal RNA [K01979]
- 126329425: small subunit 18S ribosomal RNA [K01979]
- 126329512: small subunit 18S ribosomal RNA [K01979]
- 126329513: small subunit 18S ribosomal RNA [K01979]
- 126329514: small subunit 18S ribosomal RNA [K01979]
- 126329515: small subunit 18S ribosomal RNA [K01979]
- 126329516: small subunit 18S ribosomal RNA [K01979]
- 126329517: small subunit 18S ribosomal RNA [K01979]
- 126329519: small subunit 18S ribosomal RNA [K01979]
- 126329520: small subunit 18S ribosomal RNA [K01979]
- 126329521: small subunit 18S ribosomal RNA [K01979]
- 126329536: small subunit 18S ribosomal RNA [K01979]
- 126329543: small subunit 18S ribosomal RNA [K01979]
- 126329544: small subunit 18S ribosomal RNA [K01979]
- 126329552: small subunit 18S ribosomal RNA [K01979]
- 126329553: small subunit 18S ribosomal RNA [K01979]
- 126329554: small subunit 18S ribosomal RNA [K01979]
- 126329555: small subunit 18S ribosomal RNA [K01979]
- 126329556: small subunit 18S ribosomal RNA [K01979]
- 126329558: small subunit 18S ribosomal RNA [K01979]
- 126329559: small subunit 18S ribosomal RNA [K01979]
- 126329560: small subunit 18S ribosomal RNA [K01979]
- 126329561: small subunit 18S ribosomal RNA [K01979]
- 126329575: small subunit 18S ribosomal RNA [K01979]
- 126329597: small subunit 18S ribosomal RNA [K01979]
- 126329598: small subunit 18S ribosomal RNA [K01979]
- 126329599: small subunit 18S ribosomal RNA [K01979]
- 126329600: small subunit 18S ribosomal RNA [K01979]
- 126329601: small subunit 18S ribosomal RNA [K01979]
- 126329612: small subunit 18S ribosomal RNA [K01979]
- 126329613: small subunit 18S ribosomal RNA [K01979]
- 126329614: small subunit 18S ribosomal RNA [K01979]
- 126329622: small subunit 18S ribosomal RNA [K01979]
- 126329627: small subunit 18S ribosomal RNA [K01979]
- 126329628: small subunit 18S ribosomal RNA [K01979]
- 126329629: small subunit 18S ribosomal RNA [K01979]
- 126329630: small subunit 18S ribosomal RNA [K01979]
- 126329631: small subunit 18S ribosomal RNA [K01979]
- 126329632: small subunit 18S ribosomal RNA [K01979]
- 126329649: small subunit 18S ribosomal RNA [K01979]
- 126329650: small subunit 18S ribosomal RNA [K01979]
- 126329651: small subunit 18S ribosomal RNA [K01979]
- 126329652: small subunit 18S ribosomal RNA [K01979]
- 126329653: small subunit 18S ribosomal RNA [K01979]
- 126329655: small subunit 18S ribosomal RNA [K01979]
- 126329656: small subunit 18S ribosomal RNA [K01979]
- 126329657: small subunit 18S ribosomal RNA [K01979]
- 126329658: small subunit 18S ribosomal RNA [K01979]
- 126329659: small subunit 18S ribosomal RNA [K01979]
- 126329674: small subunit 18S ribosomal RNA [K01979]
- 126329680: small subunit 18S ribosomal RNA [K01979]
- 126329681: small subunit 18S ribosomal RNA [K01979]
- 126329705: small subunit 18S ribosomal RNA [K01979]
- 126329710: small subunit 18S ribosomal RNA [K01979]
- 126329711: small subunit 18S ribosomal RNA [K01979]
- 126329713: small subunit 18S ribosomal RNA [K01979]
- 126329719: small subunit 18S ribosomal RNA [K01979]
- 126329720: small subunit 18S ribosomal RNA [K01979]
- 126329742: small subunit 18S ribosomal RNA [K01979]
- 126329743: small subunit 18S ribosomal RNA [K01979]
- 126329744: small subunit 18S ribosomal RNA [K01979]
- 126329745: small subunit 18S ribosomal RNA [K01979]
- 126329746: small subunit 18S ribosomal RNA [K01979]
- 126329759: small subunit 18S ribosomal RNA [K01979]
- 126329760: small subunit 18S ribosomal RNA [K01979]
- 126329761: small subunit 18S ribosomal RNA [K01979]
- 126329762: small subunit 18S ribosomal RNA [K01979]
- 126329763: small subunit 18S ribosomal RNA [K01979]
- 126329764: small subunit 18S ribosomal RNA [K01979]
- 126329765: small subunit 18S ribosomal RNA [K01979]
